Limnobacter_thiooxidans (zimmermann-kogadeeva-group/Practical_Metabolic_modelling): Lysine metabolism
Organism: Limnobacter thiooxidans
9 reactions and 5 genes.
The model file names no subsystems; reactions are grouped by the subsystem or pathway that their identifiers have in BiGG, VMH, KEGG or MetaCyc, so a group may be only a fragment of its pathway.

reaction | equation | compartment | EC | gene rule | PMID
Cadaverine aminotranferase | 1,5-Diaminopentane + 2-Oxoglutarate → L-Glutamate + H2O + H+ + Piperideine | cytosol | - | - | -
5-aminopentanoate:2-oxoglutarate aminotransferase | 5-Aminopentanoate + 2-Oxoglutarate ⇌ L-Glutamate + 5-Oxopentanoate | cytosol | 2.6.1.48 | - | -
Glutarate-semialdehyde:NAD+ oxidoreductase | H2O + NAD+ + 5-Oxopentanoate ⇌ Glutarate + 2 H+ + NADH | cytosol | 1.2.1.20 | contig_1_2145 | -
Glutarate hydroxylase | 2-Oxoglutarate + Glutarate + O2 → (S)-2-Hydroxyglutarate + CO2 + Succinate | cytosol | - | - | -
Piperideine dehydrogenase | 2 H2O + NAD+ + Piperideine → 5-Aminopentanoate + H+ + NADH | cytosol | 1.5.1 | contig_1_2231 | -
D Amino acid dehydrogenase | FAD + H2O + D-Lysine → 6-Amino-2-oxohexanoate + FADH2 + Ammonium | cytosol | - | contig_1_502 | -
D Lysinepyruvate aminotransferase | D-Lysine + Pyruvate ⇌ 6-Amino-2-oxohexanoate + D-Alanine | cytosol | - | - | -
2 Oxoadipatelipoamde 2 oxidoreductase decarboxylating and acceptor succinylating | 2 Oxoadipate + H+ + Lipoamide → S-Glutaryldihydrolipoamide + CO2 | cytosol | 1.2.4.2 | contig_1_1710 | -
Glutaryl CoAdihydrolipoamide S succinyltransferase | S-Glutaryldihydrolipoamide + CoA ⇌ Dihydrolipoamide + Glutaryl-CoA mitochondria | cytosol | 2.3.1.61 | contig_1_1710 or contig_1_1711 | -

Genes: contig_1_502, contig_1_1710, contig_1_1711, contig_1_2145, contig_1_2231